Organism: Lolium perenne
Source: MapMan bin assignment (PLAZA 5.0)

Protein factor (2):
V3.Lp_chr1_0G6546 V3.Lp_chr1_0G9594

Protein factor (1):
V3.Lp_chr1_0G4120

Regulator (2):
V3.Lp_chr3_0G22258, V3.Lp_chr3_0G8172

Accessory protein activities (9):
V3.Lp_chr1_0G8768, V3.Lp_chr2_0G9064, V3.Lp_chr4_0G1178, V3.Lp_chr4_0G16, V3.Lp_chr6_0G11446, V3.Lp_chr6_0G880, V3.Lp_chr6_0G9148, V3.Lp_chr7_0.1G5778, V3.Lp_chr7_0.1G6082

MapMan bin: RNA processing > pre-mRNA splicing > U2-type-intron-specific major spliceosome > U1 small nuclear ribonucleoprotein particle (snRNP)
Identifier: 16.2.1.1
Parent bin: RNA processing > pre-mRNA splicing > U2-type-intron-specific major spliceosome
Child terms with annotated genes: RNA processing > pre-mRNA splicing > U2-type-intron-specific major spliceosome > U1 small nuclear ribonucleoprotein particle (snRNP) > protein factor (U1-70K) (2); RNA processing > pre-mRNA splicing > U2-type-intron-specific major spliceosome > U1 small nuclear ribonucleoprotein particle (snRNP) > protein factor (U1A) (1); RNA processing > pre-mRNA splicing > U2-type-intron-specific major spliceosome > U1 small nuclear ribonucleoprotein particle (snRNP) > pre-mRNA splicing regulator (DDX5) (2); RNA processing > pre-mRNA splicing > U2-type-intron-specific major spliceosome > U1 small nuclear ribonucleoprotein particle (snRNP) > accessory protein activities (9)
